Organism: Sulfitobacter delicatus. Proteins placed by automatic annotation (unreviewed entries).

Member: phenylacetate--CoA ligase (EC 6.2.1.30). Genes: SAMN04489759_11017 (A0A1G7W070)
  2-phenylacetate + ATP + CoA = phenylacetyl-CoA + AMP + diphosphate [RHEA:20956]

Pathway: phenylacetate degradation (aromatic compound metabolism) in Sulfitobacter delicatus.
